Organism: Bergeyella cardium HPQL, genome GCF_009914665.1 (Bacteroidota); 12 of 21 orthologous groups of one pathway present.

- SUI1, Translation initiation factor 1 (eIF-1/SUI1) (COG0023): DBX24_RS00345 (WP_120488855.1, 109 aa)
- TufA, Translation elongation factor EF-Tu, a GTPase (COG0050): DBX24_RS03835 (WP_120488296.1, 395 aa)
- Pth, Peptidyl-tRNA hydrolase (COG0193; EC 3.1.1.29): DBX24_RS06770 (WP_120489384.1, 187 aa)
  an N-acyl-L-alpha-aminoacyl-tRNA + H2O = an N-acyl-L-amino acid + a tRNA + H(+)
- PrfA, Protein chain release factor RF1 (COG0216): DBX24_RS05215 (WP_120489644.1, 358 aa)
- Efp, Translation elongation factor P (EF-P)/translation initiation factor 5A (eIF-5A) (COG0231): DBX24_RS07120 (WP_120489328.1, 187 aa)
- Tsf, Translation elongation factor EF-Ts (COG0264): DBX24_RS04715 (WP_120489829.1, 320 aa)
- InfC, Translation initiation factor IF-3 (COG0290): DBX24_RS00025 (WP_160223570.1, 175 aa)
- InfA, Translation initiation factor IF-1 (COG0361): DBX24_RS04005 (WP_120488268.1, 71 aa)
- FusA, Translation elongation factor EF-G, a GTPase (COG0480): DBX24_RS05520 (WP_120489590.1, 705 aa)
- InfB, Translation initiation factor IF-2, a GTPase (COG0532): DBX24_RS02740 (WP_160223914.1, 927 aa)
- PrfB, Protein chain release factor PrfB (COG1186): DBX24_RS02030 (WP_160223814.1, 370 aa)
- PrfC, Peptide chain release factor RF-3 (COG4108): DBX24_RS07230 (WP_160224426.1, 530 aa)
Not found in this genome: SUI2 (COG1093), GCD2 (COG1184), eRF1 (COG1503), GCD7 (COG1601), TIF6 (COG1976), EFB1 (COG2092), SelB (COG3276), TEF1 (COG5256), GCD11 (COG5257)

Pathway or system: Translation factors.
